EMBL GEMs Ehrlichia muris AS145: Arginine and proline metabolism
Organism: Ehrlichia muris AS145
19 reactions and 10 genes.
The model file names no subsystems; reactions are grouped by the subsystem or pathway that their identifiers have in BiGG, VMH, KEGG or MetaCyc, so a group may be only a fragment of its pathway.

reaction | equation | compartment | EC | gene rule | PMID
ABTA: 4-aminobutyrate transaminase | 4-Aminobutanoate + 2-Oxoglutarate => L-Glutamate + Succinic semialdehyde | cytosol | 2.6.1.19 | WP_024071843.1 | -
ACGS: N-acetylglutamate synthase | Acetyl-CoA + L-Glutamate => N-Acetyl-L-glutamate + CoA + H+ | cytosol | 2.3.1.1 | WP_024072009.1 | -
ACGK: Acetylglutamate kinase | N-Acetyl-L-glutamate + ATP => N-Acetyl-L-glutamyl 5-phosphate + ADP | cytosol | 2.7.2.8 | WP_024072072.1 | -
AGPR: N-acetyl-g-glutamyl-phosphate reductase | N-Acetyl-L-glutamate 5-semialdehyde + NADP+ + Phosphate <=> N-Acetyl-L-glutamyl 5-phosphate + H+ + NADPH | cytosol | 1.2.1.38 | - | -
ACOTA: Acetylornithine transaminase | N2-Acetyl-L-ornithine + 2-Oxoglutarate <=> N-Acetyl-L-glutamate 5-semialdehyde + L-Glutamate | cytosol | 2.6.1.11 | WP_024071843.1 | -
CBPS: Carbamoyl-phosphate synthase (glutamine-hydrolysing) | 2 ATP + L-Glutamine + H2O + Bicarbonate => 2 ADP + Carbamoyl phosphate + L-Glutamate + 2 H+ + Phosphate | cytosol | 6.3.5.5 | WP_024072147.1 or WP_024072254.1 or (WP_024072147.1 and WP_024072254.1) | -
OCBT: Ornithine carbamoyltransferase | Carbamoyl phosphate + Ornithine <=> L-Citrulline + H+ + Phosphate | cytosol | 2.1.3.3 | WP_024071684.1 | -
ARGSS: Argininosuccinate synthase | L-Aspartate + ATP + L-Citrulline => AMP + N(omega)-(L-Arginino)succinate + H+ + Diphosphate | cytosol | 6.3.4.5 | WP_024072007.1 | -
ARGSL: Argininosuccinate lyase | N(omega)-(L-Arginino)succinate <=> L-Arginine + Fumarate | cytosol | 4.3.2.1 | WP_024071811.1 | -
AST: Arginine succinyltransferase | L-Arginine + Succinyl-CoA => CoA + H+ + N2-Succinyl-L-arginine | cytosol | 2.3.1.109 | - | -
SADH: Succinylarginine dihydrolase | 2 H+ + 2 H2O + N2-Succinyl-L-arginine => CO2 + 2 Ammonium + N2-Succinyl-L-ornithine | cytosol | 3.5.3.23 | WP_024071843.1 | -
SOTA: Succinylornithine transaminase | 2-Oxoglutarate + N2-Succinyl-L-ornithine => L-Glutamate + N2-Succinyl-L-glutamate 5-semialdehyde | cytosol | 2.6.1.81 | WP_024071843.1 | -
SGSAD: Succinylglutamic semialdehyde dehydrogenase | H2O + NAD+ + N2-Succinyl-L-glutamate 5-semialdehyde => 2 H+ + NADH + N2-Succinyl-L-glutamate | cytosol | 1.2.1.71 | - | -
SGDS: Succinylglutamate desuccinylase | H2O + N2-Succinyl-L-glutamate => L-Glutamate + Succinate | cytosol | 3.5.1.96 | - | -
ORNTA: Ornithine transaminase | 2-Oxoglutarate + Ornithine => L-Glutamate + L-Glutamate 5-semialdehyde | cytosol | 2.6.1.13 | WP_024071843.1 | -
G5SADs: L-glutamate 5-semialdehyde dehydratase (spontaneous) | L-Glutamate 5-semialdehyde => 1-Pyrroline-5-carboxylate + H+ + H2O | cytosol | - | none (spontaneous) | -
P5CD: 1-pyrroline-5-carboxylate dehydrogenase | 1-Pyrroline-5-carboxylate + 2 H2O + NAD+ => L-Glutamate + H+ + NADH | cytosol | 1.5.1.12 | WP_024072014.1 | -
P5CR: Pyrroline-5-carboxylate reductase | 1-Pyrroline-5-carboxylate + 2 H+ + NADPH => NADP+ + L-Proline | cytosol | 1.5.1.2 | WP_024072526.1 | -
PROD2: Proline dehydrogenase | FAD + L-Proline => 1-Pyrroline-5-carboxylate + FADH2 + H+ | cytosol | 1.5.99.8 | WP_024072014.1 | -

Genes: WP_024071843.1, WP_024072072.1, WP_024072009.1, WP_024071811.1, WP_024072007.1, WP_024072147.1, WP_024072254.1, WP_024071684.1, WP_024072014.1, WP_024072526.1